MapMan bin: External stimuli response > symbiont > symbiosis signalling pathway > LysM receptor kinase (NFR5/NFP)
Species: Tripterygium wilfordii
Database: MapMan bin assignment (PLAZA 5.0)
Identifier: 26.10.1.2
Parent bin: External stimuli response > symbiont > symbiosis signalling pathway

Genes assigned to this bin (2):
- TWI09G0570
- TWI09G0751
